Pentose phosphate pathway - Pyrobaculum aerophilum
KEGG pathway pai00030
Organism: Pyrobaculum aerophilum (Prokaryotes > Archaea > Thermoproteota > Pyrobaculum)
Derived from the reference map by orthology, which does not show that the pathway is active here.
Class: Metabolism > Carbohydrate metabolism

Pentose phosphate pathway, archaea, fructose-6P => ribose-5P (module M00580, complete in this genome)
1) D-Fructose 6-phosphate <=> D-arabino-Hex-3-ulose 6-phosphate. D-arabino-Hex-3-ulose 6-phosphate <=> D-Fructose 6-phosphate (R05339, EC 5.3.1.27). Catalysed by 6-phospho-3-hexuloisomerase: PAE1489.
2) D-arabino-Hex-3-ulose 6-phosphate <=> D-Ribulose 5-phosphate. D-Ribulose 5-phosphate + Formaldehyde <=> D-arabino-Hex-3-ulose 6-phosphate (R05338, EC 4.1.2.43). Catalysed by 3-hexulose-6-phosphate synthase: PAE1679.
3) D-Ribulose 5-phosphate <=> D-Ribose 5-phosphate. D-Ribose 5-phosphate <=> D-Ribulose 5-phosphate (R01056, EC 5.3.1.6). Catalysed by ribose 5-phosphate isomerase A: PAE1027.

Pentose phosphate pathway, non-oxidative phase, fructose-6P => ribose-5P (module M00007, partly present)
1) D-Fructose 6-phosphate + D-Glyceraldehyde 3-phosphate <=> D-Erythrose 4-phosphate + D-Xylulose 5-phosphate (R01067, EC 2.2.1.1). Catalysed by transketolase: PAE1927, PAE1929.
2) D-Erythrose 4-phosphate + D-Fructose 6-phosphate <=> Sedoheptulose 7-phosphate + D-Glyceraldehyde 3-phosphate. Reaction R08575. No gene is listed for this step.
3) Sedoheptulose 7-phosphate + D-Glyceraldehyde 3-phosphate <=> D-Ribose 5-phosphate + D-Xylulose 5-phosphate (R01641, EC 2.2.1.1). Catalysed by transketolase: PAE1927, PAE1929.
4) D-Xylulose 5-phosphate <=> D-Ribulose 5-phosphate. Reaction R01529. No gene is listed for this step.
5) D-Ribulose 5-phosphate <=> D-Ribose 5-phosphate. Reaction R01056 (PAE1027), as in step 3 of module M00580.

Further reactions
  D-Fructose 6-phosphate <=> alpha-D-Glucose 6-phosphate. alpha-D-Glucose 6-phosphate <=> D-Fructose 6-phosphate (R13199, EC 5.3.1.9). Catalysed by glucose/mannose-6-phosphate isomerase: PAE1610.
  alpha-D-Glucose 6-phosphate <=> beta-D-Glucose 6-phosphate (R02739, EC 5.3.1.9). Catalysed by glucose/mannose-6-phosphate isomerase: PAE1610.
  D-Fructose 1,6-bisphosphate <=> D-Glyceraldehyde 3-phosphate. D-Fructose 1,6-bisphosphate <=> Glycerone phosphate + D-Glyceraldehyde 3-phosphate (R01068, EC 4.1.2.13). Catalysed by fructose 1,6-bisphosphate aldolase/phosphatase: PAE0944.
  D-Ribose 5-phosphate <=> 5-Phospho-alpha-D-ribose 1-diphosphate. ATP + D-Ribose 5-phosphate <=> AMP + 5-Phospho-alpha-D-ribose 1-diphosphate (R01049, EC 2.7.6.1). Catalysed by ribose-phosphate pyrophosphokinase: PAE2980.
  D-Glyceraldehyde => D-Glycerate. D-Glyceraldehyde + H2O + Oxidized ferredoxin <=> D-Glycerate + H+ + Reduced ferredoxin (R08571, EC 1.2.7.5). Catalysed by aldehyde:ferredoxin oxidoreductase: PAE0622, PAE2052, PAE3427.
  D-Fructose 1,6-bisphosphate => D-Fructose 6-phosphate. D-Fructose 1,6-bisphosphate + H2O <=> D-Fructose 6-phosphate + Orthophosphate (R00762, EC 3.1.3.11). Catalysed by fructose 1,6-bisphosphate aldolase/phosphatase: PAE0944.
  alpha-D-Glucose 6-phosphate <=> beta-D-Fructose 6-phosphate (R02740, EC 5.3.1.9). Catalysed by glucose/mannose-6-phosphate isomerase: PAE1610.
  D-Glycerate => 2-Phospho-D-glycerate. D-Glycerate + ATP <=> 2-Phospho-D-glycerate + ADP (R08572, EC 2.7.1.165). Catalysed by glycerate 2-kinase: PAE1309.
  2-Deoxy-D-ribose 5-phosphate <=> D-Glyceraldehyde 3-phosphate. 2-Deoxy-D-ribose 5-phosphate <=> D-Glyceraldehyde 3-phosphate + Acetaldehyde (R01066, EC 4.1.2.4). Catalysed by deoxyribose-phosphate aldolase: PAE1231.
  alpha-D-Ribose 1-phosphate => D-Ribose 1,5-bisphosphate. alpha-D-Ribose 1-phosphate + ATP <=> D-Ribose 1,5-bisphosphate + ADP (R13089, EC 2.7.1.239). Catalysed by alpha-D-ribose-1-phosphate 5-kinase (ATP): PAE0835.

Modules complete in this genome
  PRPP biosynthesis, ribose-5P => PRPP (M00005)
  Pentose phosphate pathway, archaea, fructose-6P => ribose-5P (M00580)
